Organism: Rattus norvegicus (translated from human by orthology)
Modification: phosphorylation
Evidence: text mining, prediction, high-throughput screens or automatic expansion of pathway diagrams; not curated as such by hand; the effect may be indirect

Proteins and sites reported downstream:
1. Gsk3b: Ser9 [REACH; PMID 29504933]

Upstream protein: Sirt2